Protein export - Geobacter benzoatilyticus
KEGG pathway gbz03060
Organism: Geobacter benzoatilyticus (Prokaryotes > Bacteria > Thermodesulfobacteriota > Geobacter)
The steps and any description are KEGG's general ones. This genome's genes are matched to them by orthology.
Class: Genetic Information Processing > Folding, sorting and degradation

Genes:
* secY (JZM60_08860): preprotein translocase subunit SecY [K03076]
* secE (JZM60_08695): preprotein translocase subunit SecE [K03073]
* secG (JZM60_13655): preprotein translocase subunit SecG [K03075]
* secD (JZM60_00685): protein translocase subunit SecD [K03072]
* secF (JZM60_00680): protein translocase subunit SecF [K03074]
* yajC (JZM60_00690): preprotein translocase subunit YajC [K03210]
* yidC (JZM60_05450): membrane protein insertase YidC [K03217]
* secA (JZM60_10770): preprotein translocase subunit SecA [K03070; EC 7.4.2.8]
* ffh (JZM60_02235): signal recognition particle protein [K03106; EC 3.6.5.4]
* ffs (JZM60_06235): signal recognition particle sRNA small type [K01983]
* ftsY (JZM60_16445): signal recognition particle-docking protein FtsY [K03110]
* JZM60_03980: twin-arginine translocase TatA/TatE family subunit [K03116]
* JZM60_05320: TatA/E family twin arginine-targeting protein translocase [K03116]
* JZM60_16625: twin-arginine translocase TatA/TatE family subunit [K03116]
* JZM60_16670: twin-arginine translocase TatA/TatE family subunit [K03116]
* tatC (JZM60_12245): twin-arginine translocase subunit TatC [K03118]
* lepB (JZM60_14695): signal peptidase I [K03100; EC 3.4.21.89]
* JZM60_07425: lipoprotein signal peptidase [K03101; EC 3.4.23.36]
